Amino acid metabolism > biosynthesis > glutamate family > histidine > histidinol dehydrogenase
Lolium perenne, MapMan bin assignment (PLAZA 5.0)

Identifier: 4.1.1.2.9
Parent bin: Amino acid metabolism > biosynthesis > glutamate family > histidine

Genes assigned to this bin (1):
- V3.Lp_chr2_0G15230
